1307443.5 (emmamglass/Bacterial_Pathogens_GENRE_Database): Folate biosynthesis
Organism: Fusobacterium hwasookii ChDC F206
15 reactions and 11 genes.
The model file names no subsystems; reactions are grouped by the subsystem or pathway that their identifiers have in BiGG, VMH, KEGG or MetaCyc, so a group may be only a fragment of its pathway.
The model names genes by KEGG entries, such as fhw:RN87_10640. These are probably homologs, not this organism's own genes.

reaction | equation | compartment | EC | gene rule | PMID
rxn00302_c: Gtp 8,9-Hydrolase | H2O + GTP => Formamidopyrimidine nucleoside triphosphate + H+ | cytosol | 3.5.4.16 | fhw:RN87_10640 or fhw:RN87_01610 | -
rxn03419_c: Formamidopyrimidine Nucleoside Triphosphate Amidohydrolase | H2O + Formamidopyrimidine nucleoside triphosphate <=> Formate + 2,5-Diaminopyrimidine nucleoside triphosphate + H+ | cytosol | 3.5.4.16 | fhw:RN87_10640 or fhw:RN87_01610 | -
rxn03421_c: 2,5-Diaminopyrimidine Nucleoside Triphosphate Mutase | 2,5-Diaminopyrimidine nucleoside triphosphate <=> 2,5-Diamino-6-(5'-triphosphoryl-3',4'-trihydroxy-2'-oxopentyl)- amino-4-oxopyrimidine | cytosol | 3.5.4.16 | fhw:RN87_10640 or fhw:RN87_01610 | -
rxn03174_c: 2-Amino-4-Hydroxy-6-(Erythro-1,2,3-Trihydroxypropyl) Dihydropteridine Triphosphate Hydrolase | 2,5-Diamino-6-(5'-triphosphoryl-3',4'-trihydroxy-2'-oxopentyl)- amino-4-oxopyrimidine => 7,8-Dihydroneopterin 3'-triphosphate + H2O | cytosol | 3.5.4.16 | fhw:RN87_10640 or fhw:RN87_01610 | -
rxn03173_c: Dihydroneopterin triphosphate pyrophosphatase | H2O + 7,8-Dihydroneopterin 3'-triphosphate => Dihydroneopterin phosphate + PPi + H+ | cytosol | 3.6.1.-, 3.6.1.67 | pdag:4362423_00133 | -
rxn20499_c: Aminodeoxychorismate Synthase | L-Glutamine + Chorismate <=> L-Glutamate + ADC | cytosol | 2.6.1.85 | fhw:RN87_01200 or fhw:RN87_01205 | -
rxn30129_c: Folylpolyglutamate synthase | L-Glutamate + Tetrahydrofolate + ATP <=> ADP + Phosphate + THF-L-glutamate + H+ | cytosol | 6.3.2.17 | fhw:RN87_08010 or erm:EYR00_09860 | -
rxn15454_c: Tetrahydrofolyl-[Glu](n):L-glutamate gamma-ligase (ADP-forming) | ATP + L-Glutamate <=> ADP + Phosphate + THF-L-glutamate | cytosol | 6.3.2.17 | fhw:RN87_08010 or erm:EYR00_09860 | -
rxn19488_c: 7,8-dihydrofolate synthetase | Dihydropteroate + ATP + L-Glutamate => Dihydrofolate + ADP + Phosphate + H+ | cytosol | 6.3.2.12, 6.3.2.17 | fhw:RN87_08010 or erm:EYR00_09860 | -
rxn19071_c: Aminodeoxychorismate Lyase | ADC => ABEE + Pyruvate + H+ | cytosol | 4.1.3.38 | fnu:FN1729 | -
rxn30380_c: (2-amino-4-hydroxy-7,8-dihydropteridin-6-yl)methyl-diphosphate:4-aminobenzoate 2-amino-4-hydroxydihydropteridine-6-methenyltransferase | ABEE + 2-Amino-4-hydroxy-6-hydroxymethyl-7-8-dihydropteridinediphosphate => PPi + Dihydropteroate | cytosol | 2.5.1.15 | fhw:RN87_01600 | -
rxn30369_c: 2-Amino-4-hydroxy-6-hydroxymethyl-7,8-dihydropteridine:4- | ABEE + 6-hydroxymethyl dihydropterin <=> H2O + Dihydropteroate | cytosol | 2.5.1.15 | fhw:RN87_01600 | -
rxn30368_c: Dihydroneopterin Aldolase | Dihydroneopterin <=> Glycolaldehyde + 6-hydroxymethyl dihydropterin | cytosol | 4.1.2.25 | fhw:RN87_01605 | -
rxn30396_c: 2-amino-4-hydroxy-6-hydroxymethyldihydropteridine diphosphokinase | 6-hydroxymethyl dihydropterin + ATP <=> 2-Amino-4-hydroxy-6-hydroxymethyl-7-8-dihydropteridinediphosphate + AMP + 2 H+ | cytosol | 2.7.6.3 | fhw:RN87_01605 | -
rxn24829_c: Molybdenum Cofactor Biosynthesis Protein 1 | H2O + GTP => 8-amino-2,12,12-trihydroxy-4,4a,5a,6,9,10,11,11a,12,12a-decahydro-[1,3,2]dioxaphosphinino[4',5':5,6]pyrano[3,2-g]pteridine 2-oxide + PPi + H+ | cytosol | 4.1.99.18 | peg:E5R92_02260 | -

Genes: fhw:RN87_08010, erm:EYR00_09860, fhw:RN87_10640, fhw:RN87_01610, fnu:FN1729, pdag:4362423_00133, fhw:RN87_01200, fhw:RN87_01205, fhw:RN87_01605, peg:E5R92_02260, fhw:RN87_01600